MapMan bin: Cytoskeleton organisation > microfilament network > actin organisation > regulator protein (WALLIN)
Species: Brachypodium distachyon
Database: MapMan bin assignment (PLAZA 5.0)
Identifier: 20.2.3.3
Parent bin: Cytoskeleton organisation > microfilament network > actin organisation

Genes assigned to this bin (2):
- LOC100823618 (uncharacterized LOC100823618)
- LOC100841266 (uncharacterized LOC100841266)
